L-isoleucine biosynthesis in Pseudomonas syringae pv. tomato str. DC3000

Class: Amino-acid biosynthesis. Proteins placed by automatic annotation (unreviewed entries).

Sub-pathway: 2-oxobutanoate from L-threonine
Step 1 of 1: threonine ammonia-lyase (EC 4.3.1.19). Genes: ilvA-2 (PSPTO_5288, Q87UK8), ilvA-1 (PSPTO_3806, Q87YJ0)
  L-threonine = 2-oxobutanoate + NH4(+) [RHEA:22108]

Sub-pathway: L-isoleucine from 2-oxobutanoate
Step 1 of 4: acetolactate synthase (EC 2.2.1.6). Genes: ilvN (PSPTO_0982, Q888N5), ilvB (PSPTO_0981, Q888N6)
  2 pyruvate + H(+) = (2S)-2-acetolactate + CO2 [RHEA:25249]
Step 4 of 4: branched-chain-amino-acid transaminase (EC 2.6.1.42). Genes: ilvE (PSPTO_1332, Q887G4)
  L-isoleucine + 2-oxoglutarate = (S)-3-methyl-2-oxopentanoate + L-glutamate [RHEA:24801]
  L-leucine + 2-oxoglutarate = 4-methyl-2-oxopentanoate + L-glutamate [RHEA:18321]
  L-valine + 2-oxoglutarate = 3-methyl-2-oxobutanoate + L-glutamate [RHEA:24813]
